Biotin biosynthesis in Actinoplanes awajinensis subsp. mycoplanecinus

Class: Cofactor biosynthesis. Proteins placed by automatic annotation (unreviewed entries).

Sub-pathway: 7,8-diaminononanoate from 8-amino-7-oxononanoate (SAM route)
Step 1 of 1: adenosylmethionine--8-amino-7-oxononanoate transaminase (EC 2.6.1.62). Genes: bioA (ADL15_43235, A0A124G839)
  (8S)-8-amino-7-oxononanoate + S-adenosyl-L-methionine = S-adenosyl-4-methylsulfanyl-2-oxobutanoate + (7R,8S)-7,8-diammoniononanoate [RHEA:16861]

Sub-pathway: biotin from 7,8-diaminononanoate
Step 1 of 2: dethiobiotin synthase (EC 6.3.3.3). Genes: bioD (ADL15_14270, A0A0X3UTI4)
  (7R,8S)-7,8-diammoniononanoate + CO2 + ATP = (4R,5S)-dethiobiotin + ADP + phosphate + 3 H(+) [RHEA:15805]
Step 2 of 2: biotin synthase (EC 2.8.1.6). Genes: bioB (ADL15_14260, A0A0X3UTJ7)
  (4R,5S)-dethiobiotin + (sulfur carrier)-SH + 2 reduced [2Fe-2S]-[ferredoxin] + 2 S-adenosyl-L-methionine = (sulfur carrier)-H + biotin + 2 5'-deoxyadenosine + 2 L-methionine + 2 oxidized [2Fe-2S]-[ferredoxin] [RHEA:22060]
